Coenzyme metabolism > iron-sulfur cluster assembly machinery > plastidial SUF system > assembly phase > SUF-BCD scaffold complex > component SUF-D
Oryza brachyantha, MapMan bin assignment (PLAZA 5.0)

Identifier: 7.11.1.1.1.3
Parent bin: Coenzyme metabolism > iron-sulfur cluster assembly machinery > plastidial SUF system > assembly phase > SUF-BCD scaffold complex

Genes assigned to this bin (1):
- OB01G11660
